EMBL GEMs Dokdonia pacifica DSM 25597: Mannan Metabolism
Organism: Dokdonia pacifica DSM 25597
9 reactions and 3 genes.
The model file names no subsystems; reactions are grouped by the subsystem or pathway that their identifiers have in BiGG, VMH, KEGG or MetaCyc, so a group may be only a fragment of its pathway.

- 149 H2O + Galactomannan (n=600 repeat units mannose, alpha-1,4 man) -> 150 Galactomannan(n=4 repeat units mannose, alpha-1,4 man) in the extracellular space. Hydrolysis of galactomannan (extracellular), encoded by WP_089370107.1.
- 99 H2O + Galactomannan (n=600 repeat units mannose, alpha-1,4 man) -> 100 Galactomannan(n=6 repeat units mannose, alpha-1,4 man) in the extracellular space. Hydrolysis of galactomannan (extracellular), encoded by WP_089370107.1.
- 124 H2O + Galactomannan (n=600 repeat units mannose, alpha-1,4 man) -> 75 Galactomannan(n=4 repeat units mannose, alpha-1,4 man) + 50 Galactomannan(n=6 repeat units mannose, alpha-1,4 man) in the extracellular space. Hydrolysis of galactomannan (extracellular), encoded by WP_089370107.1.
- 149 H2O + Glucomannan (n=600 repeat units, glc beta-1,4 man) -> 150 Glucomannan (n=4 repeat units, glc beta-1,4 man) in the extracellular space. Hydrolysis of glucomannan (extracellular), encoded by WP_089370107.1 and WP_089373677.1.
- 99 H2O + Glucomannan (n=600 repeat units, glc beta-1,4 man) -> 100 Glucomannan (n=6 repeat units, glc beta-1,4 man) in the extracellular space. Hydrolysis of glucomannan (extracellular), encoded by WP_089370107.1 and WP_089373677.1.
- 124 H2O + Glucomannan (n=600 repeat units, glc beta-1,4 man) -> 75 Glucomannan (n=4 repeat units, glc beta-1,4 man) + 50 Glucomannan (n=6 repeat units, glc beta-1,4 man) in the extracellular space. Hydrolysis of glucomannan (extracellular), encoded by WP_089370107.1 and WP_089373677.1.
- H2O + Mannotetraose -> D-Mannose + Mannotriose (beta-1,4) in the cytosol. Mannase, encoded by WP_089372455.1.
- H2O + Mannotriose (beta-1,4) -> D-Mannose + Mannobiose (beta-1,4) in the cytosol. Mannase, encoded by WP_089372455.1.
- H2O + Mannobiose (beta-1,4) -> 2 D-Mannose in the cytosol. Mannase, encoded by WP_089372455.1.